Pathway: Arginine and proline metabolism - Brevundimonas pondensis
KEGG pathway bpon00330
Organism: Brevundimonas pondensis (Prokaryotes > Bacteria > Alphaproteobacteria > Brevundimonas)
Projected from a reference pathway through KEGG orthologs, so not all of it need apply to this organism.
Class: Metabolism > Amino acid metabolism

Proline biosynthesis, glutamate => proline (module M00015, complete in this genome)
1. L-Glutamate => L-Glutamyl 5-phosphate. ATP + L-Glutamate <=> ADP + L-Glutamyl 5-phosphate (R00239, EC 2.7.2.11). Catalysed by glutamate 5-kinase: IFE19_15660.
2. L-Glutamyl 5-phosphate => L-Glutamate 5-semialdehyde. L-Glutamate 5-semialdehyde + Orthophosphate + NADP+ <=> L-Glutamyl 5-phosphate + NADPH + H+ (R03313, EC 1.2.1.41). Catalysed by glutamate-5-semialdehyde dehydrogenase: IFE19_15665.
3. L-Glutamate 5-semialdehyde <=> (S)-1-Pyrroline-5-carboxylate. L-Glutamate 5-semialdehyde <=> (S)-1-Pyrroline-5-carboxylate + H2O (R03314). Non-enzymatic.
4. (S)-1-Pyrroline-5-carboxylate <=> L-Proline. L-Proline + NADP+ <=> (S)-1-Pyrroline-5-carboxylate + NADPH + H+ (R01251, EC 1.5.1.2). Catalysed by pyrroline-5-carboxylate reductase: IFE19_11795.

Proline degradation, proline => glutamate (module M00970, complete in this genome)
1. L-Proline => (S)-1-Pyrroline-5-carboxylate. L-Proline + Quinone <=> (S)-1-Pyrroline-5-carboxylate + Hydroquinone (R01253, EC 1.5.5.2). Catalysed by RHH-type transcriptional regulator, proline utilization regulon repressor / proline dehydrogenase / delta 1-pyrroline-5-carboxylate dehydrogenase: putA (IFE19_14470).
2. (S)-1-Pyrroline-5-carboxylate <=> L-Glutamate 5-semialdehyde. L-Glutamate 5-semialdehyde <=> (S)-1-Pyrroline-5-carboxylate + H2O (R03314). Non-enzymatic.
3. L-Glutamate 5-semialdehyde => L-Glutamate. L-Glutamate 5-semialdehyde + NADP+ + H2O <=> L-Glutamate + NADPH + H+ (R13148, EC 1.2.1.88). Catalysed by RHH-type transcriptional regulator, proline utilization regulon repressor / proline dehydrogenase / delta 1-pyrroline-5-carboxylate dehydrogenase: putA.

Arginine succinyltransferase pathway, arginine => glutamate (module M00879, partly present)
1. L-Arginine => N2-Succinyl-L-arginine. Succinyl-CoA + L-Arginine <=> CoA + N2-Succinyl-L-arginine (R00832, EC 2.3.1.109). Catalysed by arginine N-succinyltransferase: IFE19_10775.
2. N2-Succinyl-L-arginine => N2-Succinyl-L-ornithine. N2-Succinyl-L-arginine + 2 H2O <=> N2-Succinyl-L-ornithine + CO2 + 2 Ammonia (R04189, EC 3.5.3.23). Catalysed by succinylarginine dihydrolase: astB (IFE19_10785).
3. N2-Succinyl-L-ornithine => N-Succinyl-L-glutamate 5-semialdehyde. Reaction R04217. No gene is listed for this step.
4. N-Succinyl-L-glutamate 5-semialdehyde => N-Succinyl-L-glutamate. N-Succinyl-L-glutamate 5-semialdehyde + NAD+ + H2O <=> N-Succinyl-L-glutamate + NADH + H+ (R05049, EC 1.2.1.71). Catalysed by succinylglutamic semialdehyde dehydrogenase: astD (IFE19_10780).
5. N-Succinyl-L-glutamate => L-Glutamate. Reaction R00411. No gene is listed for this step.

Further reactions
N4-Acetylaminobutanal => 4-Acetamidobutanoate. N4-Acetylaminobutanal + NAD+ + H2O <=> 4-Acetamidobutanoate + NADH + H+ (R05050, EC 1.2.1.3). Catalysed by aldehyde dehydrogenase (NAD+): IFE19_04740.
(S)-1-Pyrroline-5-carboxylate <=> L-Proline. L-Proline + NAD+ <=> (S)-1-Pyrroline-5-carboxylate + NADH + H+ (R01248, EC 1.5.1.2). Catalysed by pyrroline-5-carboxylate reductase: IFE19_11795.
L-Ornithine => Putrescine. L-Ornithine <=> Putrescine + CO2 (R00670, EC 4.1.1.17). Catalysed by ornithine decarboxylase: IFE19_14505.
4-Guanidinobutanamide => 4-Guanidinobutanoate. 4-Guanidinobutanamide + H2O <=> 4-Guanidinobutanoate + Ammonia (R03180, EC 3.5.1.4). Catalysed by amidase: IFE19_04660.
Agmatine => N-Carbamoylputrescine. Agmatine + H2O <=> N-Carbamoylputrescine + Ammonia (R01416, EC 3.5.3.12). Catalysed by agmatine deiminase: IFE19_10265, IFE19_14540.
N-Carbamoylputrescine => Putrescine. N-Carbamoylputrescine + H2O <=> Putrescine + CO2 + Ammonia (R01152, EC 3.5.1.53). Catalysed by N-carbamoylputrescine amidase: aguB (IFE19_14535).
4-Aminobutyraldehyde => 4-Aminobutanoate. 4-Aminobutyraldehyde + NADP+ + H2O <=> 4-Aminobutanoate + NADPH + H+ (R01986, EC 1.2.1.3). Catalysed by aldehyde dehydrogenase (NAD+): IFE19_04740.
4-Aminobutyraldehyde => 4-Aminobutanoate. 4-Aminobutyraldehyde + NAD+ + H2O <=> 4-Aminobutanoate + NADH + H+ (R02549, EC 1.2.1.3). Catalysed by aldehyde dehydrogenase (NAD+): IFE19_04740.
Putrescine => N-Acetylputrescine. Acetyl-CoA + Putrescine <=> CoA + N-Acetylputrescine (R01154, EC 2.3.1.57). Catalysed by diamine N-acetyltransferase: IFE19_06265.
Agmatine => N1-[(S)-3-amino-3-carboxypropyl]agmatine. N1-[(S)-3-amino-3-carboxypropyl]agmatine + NADP+ + H2O <=> Agmatine + L-Aspartate 4-semialdehyde + NADPH + H+ (R13291, EC 1.5.1.55). Catalysed by carboxyaminopropylagmatine dehydrogenase: IFE19_12775.
N1-[(S)-3-amino-3-carboxypropyl]agmatine => N1-(3-Aminopropyl)agmatine. N1-[(S)-3-amino-3-carboxypropyl]agmatine <=> N1-(3-Aminopropyl)agmatine + CO2 (R13284, EC 4.1.1.127). Catalysed by carboxyaminopropylagmatine decarboxylase: IFE19_12780.
Creatinine <=> Creatine. Creatinine + H2O <=> Creatine (R01884, EC 3.5.2.10). Catalysed by creatinine amidohydrolase: IFE19_16325.
L-Glutamate 5-semialdehyde => L-Glutamate. L-Glutamate 5-semialdehyde + NAD+ + H2O <=> L-Glutamate + NADH + H+ (R00245, EC 1.2.1.88). Catalysed by RHH-type transcriptional regulator, proline utilization regulon repressor / proline dehydrogenase / delta 1-pyrroline-5-carboxylate dehydrogenase: putA.
(S)-1-Pyrroline-5-carboxylate => L-Glutamate. (S)-1-Pyrroline-5-carboxylate + NAD+ + 2 H2O <=> L-Glutamate + NADH + H+ (R00707, EC 1.2.1.88). Catalysed by RHH-type transcriptional regulator, proline utilization regulon repressor / proline dehydrogenase / delta 1-pyrroline-5-carboxylate dehydrogenase: putA.
L-1-Pyrroline-3-hydroxy-5-carboxylate => Hydroxyproline. Hydroxyproline + NAD+ <=> L-1-Pyrroline-3-hydroxy-5-carboxylate + NADH + H+ (R03291, EC 1.5.1.2). Catalysed by pyrroline-5-carboxylate reductase: IFE19_11795.
L-1-Pyrroline-3-hydroxy-5-carboxylate => Hydroxyproline. Hydroxyproline + NADP+ <=> L-1-Pyrroline-3-hydroxy-5-carboxylate + NADPH + H+ (R03293, EC 1.5.1.2). Catalysed by pyrroline-5-carboxylate reductase: IFE19_11795.
L-4-Hydroxyglutamate semialdehyde => L-erythro-4-Hydroxyglutamate. L-erythro-4-Hydroxyglutamate + NADH + H+ <=> L-4-Hydroxyglutamate semialdehyde + NAD+ + H2O (R05051, EC 1.2.1.88). Catalysed by RHH-type transcriptional regulator, proline utilization regulon repressor / proline dehydrogenase / delta 1-pyrroline-5-carboxylate dehydrogenase: putA.
L-erythro-4-Hydroxyglutamate => (4R)-4-Hydroxy-2-oxoglutarate. L-erythro-4-Hydroxyglutamate + 2-Oxoglutarate <=> (4R)-4-Hydroxy-2-oxoglutarate + L-Glutamate (R05052, EC 2.6.1.1). Catalysed by aspartate aminotransferase: IFE19_10495.
L-erythro-4-Hydroxyglutamate => (4R)-4-Hydroxy-2-oxoglutarate. D-Aspartate + (4R)-4-Hydroxy-2-oxoglutarate <=> Oxaloacetate + L-erythro-4-Hydroxyglutamate (R05053, EC 2.6.1.21). Catalysed by D-alanine transaminase: IFE19_08150.
L-1-Pyrroline-3-hydroxy-5-carboxylate => L-erythro-4-Hydroxyglutamate. L-1-Pyrroline-3-hydroxy-5-carboxylate + NAD+ + 2 H2O <=> L-erythro-4-Hydroxyglutamate + NADH + H+ (R04444, EC 1.2.1.88). Catalysed by RHH-type transcriptional regulator, proline utilization regulon repressor / proline dehydrogenase / delta 1-pyrroline-5-carboxylate dehydrogenase: putA.
L-1-Pyrroline-3-hydroxy-5-carboxylate => L-erythro-4-Hydroxyglutamate. L-1-Pyrroline-3-hydroxy-5-carboxylate + NADP+ + 2 H2O <=> L-erythro-4-Hydroxyglutamate + NADPH + H+ (R04445, EC 1.2.1.88). Catalysed by RHH-type transcriptional regulator, proline utilization regulon repressor / proline dehydrogenase / delta 1-pyrroline-5-carboxylate dehydrogenase: putA.
Peptide => L-Proline. Peptide + H2O <=> L-Proline + Peptide (R00135, EC 3.4.11.5). Catalysed by proline iminopeptidase: pip (IFE19_10450).

Modules complete in this genome
Proline biosynthesis, glutamate => proline (M00015)
Proline degradation, proline => glutamate (M00970)
